Protein homeostasis > ubiquitin-proteasome system > ubiquitin-fold protein conjugation > Cullin-based ubiquitylation complexes > SKP1-CUL1-FBX (SCF) E3 ubiquitin ligase complexes > F-BOX substrate adaptor activities
Spirodela polyrhiza, MapMan bin assignment (PLAZA 5.0)

Identifier: 19.2.2.8.1.4
Parent bin: Protein homeostasis > ubiquitin-proteasome system > ubiquitin-fold protein conjugation > Cullin-based ubiquitylation complexes > SKP1-CUL1-FBX (SCF) E3 ubiquitin ligase complexes
Child terms with annotated genes: Protein homeostasis > ubiquitin-proteasome system > ubiquitin-fold protein conjugation > Cullin-based ubiquitylation complexes > SKP1-CUL1-FBX (SCF) E3 ubiquitin ligase complexes > F-BOX substrate adaptor activities > substrate adaptor (EDL) (2); Protein homeostasis > ubiquitin-proteasome system > ubiquitin-fold protein conjugation > Cullin-based ubiquitylation complexes > SKP1-CUL1-FBX (SCF) E3 ubiquitin ligase complexes > F-BOX substrate adaptor activities > substrate adaptor (FBX) (38); Protein homeostasis > ubiquitin-proteasome system > ubiquitin-fold protein conjugation > Cullin-based ubiquitylation complexes > SKP1-CUL1-FBX (SCF) E3 ubiquitin ligase complexes > F-BOX substrate adaptor activities > substrate adaptor (RAE-like) (2)

Protein homeostasis > ubiquitin-proteasome system > ubiquitin-fold protein conjugation > Cullin-based ubiquitylation complexes > SKP1-CUL1-FBX (SCF) E3 ubiquitin ligase complexes > F-BOX substrate adaptor activities > substrate adaptor (EDL) (2):
Spipo11G0012400, Spipo24G0009700

Protein homeostasis > ubiquitin-proteasome system > ubiquitin-fold protein conjugation > Cullin-based ubiquitylation complexes > SKP1-CUL1-FBX (SCF) E3 ubiquitin ligase complexes > F-BOX substrate adaptor activities > substrate adaptor (FBX) (38):
Spipo7G0034900, Spipo9G0041700, Spipo1G0037400, Spipo0G0127300, Spipo7G0040200, Spipo24G0018400, Spipo32G0010900, Spipo19G0029300, Spipo10G0048700, Spipo18G0034600, Spipo2G0047900, Spipo2G0044400, Spipo22G0014400, Spipo3G0110000, Spipo26G0010200, Spipo4G0088100, Spipo10G0013900, Spipo11G0041300, Spipo25G0007500, Spipo14G0019800, Spipo22G0020400, Spipo17G0026800, Spipo8G0028300, Spipo15G0015900, Spipo0G0067100,
Spipo28G0022900, Spipo13G0007700, Spipo3G0019000, Spipo5G0021900, Spipo3G0056400, Spipo14G0056300, Spipo25G0007400, Spipo2G0087600, Spipo29G0005900, Spipo0G0088800, Spipo25G0007300, Spipo14G0020100, Spipo3G0022300

Protein homeostasis > ubiquitin-proteasome system > ubiquitin-fold protein conjugation > Cullin-based ubiquitylation complexes > SKP1-CUL1-FBX (SCF) E3 ubiquitin ligase complexes > F-BOX substrate adaptor activities > substrate adaptor (RAE-like) (2):
- Spipo23G0043100
- Spipo3G0031600
